Gut microbiome atlas model msp_0119: Fructose and mannose metabolism
Organism: unclassified Acidaminococcaceae (metagenomic species pangenome msp_0119)
13 reactions.
The model file names no subsystems; reactions are grouped by the subsystem or pathway that their identifiers have in BiGG, VMH, KEGG or MetaCyc, so a group may be only a fragment of its pathway.

reaction | equation | compartment | EC | gene rule | PMID
ATP:D-glucose 6-phosphotransferase | ATP + D-Mannose => ADP + D-mannose-6-phosphate | cytosol | 2.7.1.1, 2.7.1.7 | - | -
D-Mannose 6-phosphate 1,6-phosphomutase | D-mannose-6-phosphate <=> D-Mannose1-phosphate | cytosol | 5.4.2.8 | - | -
GTP:alpha-D-mannose-1-phosphate guanylyltransferase | GTP + D-Mannose1-phosphate <=> PPi + GDP-mannose | cytosol | 2.7.7.13 | - | -
L-Fuculose-1-phosphate lactaldehyde-lyase | L-Fuculose1-phosphate <=> Glycerone-phosphate + L-Lactaldehyde | cytosol | 4.1.2.17 | - | -
D-Sorbitol:(acceptor) 1-oxidoreductase | FAD + Sorbitol <=> L-Sorbose + FADH2 | cytosol | 1.1.99.21 | - | -
rxn02313 | NADPH + H+ + L-Sorbose 1P => NADP + Sorbitol 6-phosphate | cytosol | 1.1.1.- | - | -
Protein-N(pai)-phosphohistidine:sugar N(pai)-phosphotransferase | H+ + D-Mannose + Protein N-pros-phosphohistidine => D-mannose-6-phosphate + Protein histidine | cytosol | 2.7.1.69 | - | -
Protein-N(pai)-phosphohistidine:sugar N(pai)-phosphotransferase | H+ + D-Mannitol + Protein N-pros-phosphohistidine => D-mannitol-1-phosphate + Protein histidine | cytosol | 2.7.1.69 | - | -
Protein-N(pai)-phosphohistidine:sugar N(pai)-phosphotransferase | H+ + D-Fructose + Protein N-pros-phosphohistidine => D-fructose-1-phosphate + Protein histidine | cytosol | 2.7.1.69 | - | -
ATP:D-fructose-1-phosphate 6-phosphotransferase | ATP + D-fructose-1-phosphate => ADP + D-fructose-1,6-bisphosphate | cytosol | 2.7.1.56 | - | -
D-Fructose 1-phosphate D-glyceraldehyde-3-phosphate-lyase | D-fructose-1-phosphate => Glycerone-phosphate + D-Glyceraldehyde | cytosol | 4.1.2.13 | - | -
ATP:D-glyceraldehyde 3-phosphotransferase | ATP + D-Glyceraldehyde => ADP + Glyceraldehyde3-phosphate | cytosol | 2.7.1.28 | - | -
Protein-N(pai)-phosphohistidine:sugar N(pai)-phosphotransferase | H+ + Sorbitol + Protein N-pros-phosphohistidine => Sorbitol 6-phosphate + Protein histidine | cytosol | 2.7.1.69 | - | -